Pathway: Motor proteins - Vanessa cardui (painted lady)
KEGG pathway vcd04814
Organism: Vanessa cardui (painted lady) (Eukaryotes > Animals > Insects > Lepidoptera)
Derived from the reference map by orthology, which does not show that the pathway is active here.
Class: Cellular Processes > Cell motility

[Genes]
  Dhc64C (124534829): dynein heavy chain, cytoplasmic isoform X1 [K10413]
  btv (124544223): cytoplasmic dynein 2 heavy chain 1 [K10414]
  sw (124532586): cytoplasmic dynein 1 intermediate chain isoform X1 [K10415]
  Dlic (124530794): cytoplasmic dynein 1 light intermediate chain 2 [K10416]
  124532039: cytoplasmic dynein 2 light intermediate chain 1 [K10417]
  LOC124533083 (124533083): dynein light chain 2, cytoplasmic [K10418]
  LOC124539688 (124539688): dynein light chain roadblock-type 2-like [K10419]
  LOC124540030 (124540030): dynein light chain roadblock-type 2-like [K10419]
  LOC124540261 (124540261): uncharacterized protein LOC124540261 [K10419]
  Dlc90F (124538975): dynein light chain Tctex-type [K10420]
  LOC124539045 (124539045): dynein light chain Tctex-type 1-like [K10420]
  LOC124537190 (124537190): dynein light chain Tctex-type 5-like [K25421]
  Dhc98D (124537545): dynein axonemal heavy chain 10 [K10408]
  Dhc16F (124543357): LOW QUALITY PROTEIN: dynein axonemal heavy chain 6 [K10408]
  Dhc1 (124543404): dynein axonemal heavy chain 5 [K10408]
  LOC124538579 (124538579): LOW QUALITY PROTEIN: dynein beta chain, ciliary-like [K10408]
  Dnah3 (124529848): dynein axonemal heavy chain 3 [K10408]
  Dhc36C (124530963): dynein axonemal heavy chain 7 [K10408]
  Dhc62B (124531218): dynein axonemal heavy chain 12 [K10408]
  kl-2 (124531800): dynein axonemal heavy chain 2 [K10408]
  kl-3 (124534548): dynein axonemal heavy chain 8 [K10408]
  LOC124540761 (124540761): dynein axonemal heavy chain 1-like [K10408]
  Dhc93AB (124540966): dynein beta chain, ciliary [K10408]
  124537551: dynein intermediate chain 2, ciliary [K10409]
  124529805: dynein axonemal intermediate chain 2-like [K11143]
  124529813: dynein intermediate chain 3, ciliary-like [K11143]
  124531276: dynein intermediate chain 3, ciliary-like [K11143]
  124536378: dynein intermediate chain 3, ciliary [K11143]
  LOC124533765 (124533765): dynein axonemal intermediate chain 4 [K24723]
  Dnali1 (124535007): putative inner dynein arm light chain, axonemal [K10410]
  LOC124542144 (124542144): dynein axonemal light chain 1-like [K10411]
  LOC124542386 (124542386): dynein axonemal light chain 1-like [K10411]
  124533881: dynein axonemal light chain 4 [K10412]
  DCTN1-p150 (124541531): dynactin subunit 1 [K04648]
  DCTN2-p50 (124534436): dynactin subunit 2 [K10424]
  LOC124538241 (124538241): uncharacterized protein LOC124538241 [K10425]
  DCTN4-p62 (124532567): dynactin subunit 4 [K10426]
  DCTN5-p25 (124534427): dynactin subunit 5 [K10427]
  DCTN6-p27 (124532501): dynactin subunit 6 [K10428]
  Arp1 (124541608): alpha-centractin [K16575]
  Arp10 (124538984): uncharacterized protein LOC124538984 isoform X1 [K16576]
  cpa (124537353): F-actin-capping protein subunit alpha [K10364]
  cpb (124536917): F-actin-capping protein subunit beta [K10365]
  124532727: bicaudal D-related protein homolog [K16756]
  hook (124544186): protein hook [K16536]
  124543369: tubulin alpha-1 chain-like [K07374]
  124543591: tubulin alpha chain-like [K07374]
  Tua3 (124530710): tubulin alpha chain-like [K07374]
  Tua2 (124532594): tubulin alpha-1A chain [K07374]
  Tua1 (124540420): tubulin alpha chain [K07374]
  LOC124542159 (124542159): tubulin beta chain-like [K07375]
  LOC124542185 (124542185): tubulin beta chain-like [K07375]
  LOC124539438 (124539438): tubulin beta-4B chain-like [K07375]
  LOC124539449 (124539449): tubulin beta chain [K07375]
  LOC124539985 (124539985): tubulin beta chain-like isoform X1 [K07375]
  LOC124540089 (124540089): tubulin beta chain-like [K07375]
  LOC124540297 (124540297): tubulin beta-1 chain [K07375]
  LOC124540343 (124540343): tubulin beta-1 chain-like [K07375]
  LOC124540536 (124540536): tubulin beta chain [K07375]
  gammaTub37C (124544322): tubulin gamma-2 chain [K10389]
  Khc (124533741): kinesin heavy chain [K10396; EC 5.6.1.3]
  Klc (124535670): kinesin light chain isoform X1 [K10407]
  Klp64D (124541560): kinesin-like protein KIF3A [K10394]
  LOC124537817 (124537817): kinesin-like protein Klp68D isoform X1 [K20196]
  Kap3 (124530952): kinesin-associated protein 3 [K25388]
  LOC124536695 (124536695): kinesin-like protein unc-104 [K10392]
  Khc-73 (124530463): kinesin-like protein KIF13B isoform X1 [K17914]
  Klp98A (124538464): kinesin-like protein Klp98A isoform X1 [K17916]
  Klp3A (124538505): chromosome-associated kinesin KIF4 [K10395]
  Klp31E (124534110): kinesin-like protein KIF21A isoform X1 [K24185]
  Klp61F (124539074): kinesin-like protein Klp61F [K10398]
  pav (124541985): kinesin-like protein KIF23 [K17387]
  LOC124530719 (124530719): kinesin-like protein KIF18A isoform X1 [K10401]
  Kif19A (124529623): kinesin-like protein KIF19 [K26157]
  LOC124531981 (124531981): kinesin-like protein CG14535 isoform X1 [K10404]
  LOC124534252 (124534252): kinesin-like protein KIF12 [K10399]
  Klp10A (124533177): kinesin-like protein Klp10A isoform X1 [K10393]
  Ncd (124533861): protein claret segregational [K10405; EC 5.6.1.4]
  Myo31DF (124534053): unconventional myosin ID [K10356]
  Myo61F (124534078): unconventional myosin IC isoform X1 [K10356]
  124535098: unconventional myosin-Ia-like [K10356]
  LOC124544342 (124544342): myosin-IIIb-like [K08834; EC 2.7.11.1]
  ninaC (124531266): neither inactivation nor afterpotential protein C isoform X1 [K08834; EC 2.7.11.1]
  didum (124541016): unconventional myosin-Va isoform X1 [K10357]
  jar (124532601): myosin heavy chain 95F isoform X1 [K10358]
  LOC124531104 (124531104): myosin-VIIa-like [K10359]
  ck (124531125): myosin-VIIa isoform X1 [K10359]
  124534722: unconventional myosin-IXAa-like isoform X1 [K10360]
  Myo10A (124544550): unconventional myosin-XV [K10361]
  Mhcl (124532723): unconventional myosin-XVIIIa isoform X1 [K10362]
  Mhc (124534386): myosin heavy chain, muscle isoform X1 [K17751]
  zip (124529572): myosin heavy chain, non-muscle isoform X1 [K10352]
  Mlc-c (124531662): myosin-2 essential light chain isoform X1 [K12751]
  sqh (124532986): myosin regulatory light chain sqh [K12757]
  124529615: actin-5C [K05692]
  124529616: actin, cytoplasmic A3a [K05692]
  124543260: actin-105-like [K10355]
  TpnT (124544111): troponin T, skeletal muscle isoform X1 [K12046]
  Tm1 (124534862): tropomyosin-1, isoforms 33/34 isoform X1 [K10373]
  Tm2 (124534706): tropomyosin-1 [K10373]
